Neisseria gonorrhoeae NJ1711654

Carbohydrate-active enzymes of this genome, by CAZy family (locus or protein name [GenBank protein]).
Taxonomy ID: 485
Lineage: cellular organisms; Bacteria; Pseudomonadati; Pseudomonadota; Betaproteobacteria; Neisseriales; Neisseriaceae; Neisseria
Glycoside Hydrolases (GH) in 9 proteins; GlycosylTransferases (GT) in 21 proteins; Carbohydrate Esterases (CE) in 1 proteins; Carbohydrate-Binding Modules (CBM) in 3 proteins

GH3
  FNL98_10590 (NagZ) [QDM62179.1]
GH23
  FNL98_05310 [QDM61334.1]
  FNL98_11685 [QDM62347.1]
GH23+CBM50+CBM50
  FNL98_07950 [QDM61736.1]
GH102
  FNL98_12230 [QDM62726.1]
GH103
  FNL98_07855 (MltB) [QDM61720.1]
GH104
  FNL98_06855 [QDM62658.1]
GHnc
  FNL98_06960 [QDM61579.1]
  FNL98_01215 [QDM60715.1]
GT2
  FNL98_10200 [QDM62696.1]
  FNL98_03550 [QDM61080.1]
GT4
  FNL98_12040 [QDM62724.1]
  FNL98_08965 (fragment) [QDM61907.1]
  FNL98_08970 (fragment) [QDM61908.1]
  FNL98_03545 [QDM61079.1]
  FNL98_10860 [QDM62227.1]
  FNL98_00995 [QDM60679.1]
GT8
  FNL98_11570 [QDM62326.1]
GT9
  FNL98_12980 (WaaC) [QDM62535.1]
  FNL98_05565 (WaaF) [QDM61361.1]
GT19
  FNL98_00860 [QDM62563.1]
GT25
  FNL98_11560 [QDM62325.1]
  FNL98_11575 [QDM62327.1]
GT28
  FNL98_02515 (MurG) [QDM60917.1]
GT30
  FNL98_00025 [QDM60540.1]
GT51
  FNL98_10785 [QDM62213.1]
  FNL98_02075 (MtgA) [QDM60849.1]
GT52
  FNL98_04980 [QDM61289.1]
GT104
  FNL98_05840 (EarP) [QDM61403.1]
GT119
  FNL98_02510 [QDM60916.1]
CE11
  FNL98_12120 [QDM62408.1]
CBM50
  FNL98_00285 [QDM60577.1]
  FNL98_05180 [QDM61315.1]